Mannan Metabolism in Vibrio natriegens NBRC 15636 = ATCC 14048 = DSM 759
Subsystem of Vibrio-natriegens-ATCC_14048-M9 (27410/27410-group-assigment-12), a genome-scale metabolic model of Vibrio natriegens NBRC 15636 = ATCC 14048 = DSM 759. It holds 4 reactions and 1 gene.
The model file names no subsystems; reactions are grouped by the subsystem or pathway that their identifiers have in BiGG, VMH, KEGG or MetaCyc, so a group may be only a fragment of its pathway.

1. Hydrolysis of galactomannan
   3 H2O + Galactomannan(n=4 repeat units mannose, alpha-1,4 man) -> D-Galactose + 3 D-Mannose  (cytosol)
   Genes: WP_020332962.1

2. Hydrolysis of galactomannan
   5 H2O + Galactomannan(n=6 repeat units mannose, alpha-1,4 man) -> 2 D-Galactose + 4 D-Mannose  (cytosol)
   Genes: WP_020332962.1

3. Mannase
   H2O + Mannotriose (beta-1,4) -> D-Mannose + Mannobiose (beta-1,4)  (cytosol)

4. Mannase
   H2O + Mannobiose (beta-1,4) -> 2 D-Mannose  (cytosol)